One carbon pool by folate in unclassified Prevotella (metagenomic species pangenome msp_0320)
Subsystem of Gut microbiome atlas model msp_0320, a genome-scale metabolic model of unclassified Prevotella (metagenomic species pangenome msp_0320). It holds 14 reactions.
The model file names no subsystems; reactions are grouped by the subsystem or pathway that their identifiers have in BiGG, VMH, KEGG or MetaCyc, so a group may be only a fragment of its pathway.

reaction | equation | compartment | EC | gene rule | PMID
5,6,7,8-Tetrahydrofolate:NAD+ oxidoreductase | NADH + H+ + Dihydrofolate => NAD + Tetrahydrofolate | cytosol | 1.5.1.3 | - | -
dihydrofolate reductase | 2 NADP + Tetrahydrofolate => 2 NADPH + 2 H+ + Folate | cytosol | 1.5.1.3 | - | -
5,6,7,8-Tetrahydrofolate:NAD+ oxidoreductase | 2 NAD + Tetrahydrofolate <=> 2 NADH + 2 H+ + Folate | cytosol | 1.5.1.3 | - | -
5,6,7,8-Tetrahydrofolate:NADP+ oxidoreductase | NADPH + H+ + Dihydrofolate => NADP + Tetrahydrofolate | cytosol | 1.5.1.3 | - | -
5,10-methylenetetrahydrofolate:NADP+ oxidoreductase | NADP + 5-10-Methylenetetrahydrofolate <=> NADPH + 5-10-Methenyltetrahydrofolate | cytosol | 1.5.1.5 | - | -
5,10-Methenyltetrahydrofolate 5-hydrolase(decyclizing) | H2O + 5-10-Methenyltetrahydrofolate <=> H+ + 10-Formyltetrahydrofolate | cytosol | 3.5.4.9, 6.3.4.3 | - | -
10-Formyltetrahydrofolate:L-methionyl-tRNA N-formyltransferase | 10-Formyltetrahydrofolate + L-Methionyl-tRNA => H+ + Tetrahydrofolate + N-Formylmethionyl-tRNA | cytosol | 2.1.2.9 | - | -
S-Aminomethyldihydrolipoylprotein:(6S)-tetrahydrofolate | H2O + 5-10-Methenyltetrahydrofolate <=> H+ + 5-Formyltetrahydrofolate | cytosol | 2.1.2.10 | - | -
5-Formyltetrahydrofolate cyclo-ligase (ADP-forming) | ATP + 5-Formyltetrahydrofolate => ADP + Phosphate + 5-10-Methenyltetrahydrofolate | cytosol | 6.3.3.2 | - | -
rxn03005 | H2O + 5-10-Methenyltetrahydrofolate + GAR => 2 H+ + Tetrahydrofolate + N-Formyl-GAR | cytosol | 2.1.2.2 | - | -
5-methyltetrahydrofolate:NADP+ oxidoreductase | NADPH + H+ + 5-10-Methylenetetrahydrofolate => NADP + 5-Methyltetrahydrofolate | cytosol | 1.5.1.20, 1.7.99.5 | - | -
Dihydrofolate:NAD+ oxidoreductase | NAD + Dihydrofolate => NADH + H+ + Folate | cytosol | 1.5.1.3 | - | -
Dihydrofolate:NADP+ oxidoreductase | NADP + Dihydrofolate => NADPH + H+ + Folate | cytosol | 1.5.1.3 | - | -
5-methyltetrahydrofolate:NAD+ oxidoreductase | NADH + H+ + 5-10-Methylenetetrahydrofolate => NAD + 5-Methyltetrahydrofolate | cytosol | 1.5.1.20 | - | -